EMBL GEMs Deinococcus geothermalis DSM 11300: Citric Acid Cycle
Organism: Deinococcus geothermalis DSM 11300
13 reactions and 19 genes.
The model file names no subsystems; reactions are grouped by the subsystem or pathway that their identifiers have in BiGG, VMH, KEGG or MetaCyc, so a group may be only a fragment of its pathway.

1. Oxoglutarate dehydrogenase (dihydrolipoamide S-succinyltransferase) (AKGDb), EC 2.3.1.61
   CoA + S Succinyldihydrolipoamide => Succinyl-CoA + Dihydrolipoamide  (cytosol)
   Genes: WP_011529289.1

2. Succinyl-CoA synthetase (ADP-forming) (SUCOAS), EC 6.2.1.5
   ATP + CoA + Succinate <=> ADP + Phosphate + Succinyl-CoA  (cytosol)
   Genes: WP_011530224.1 and WP_011530225.1

3. Fumarate reductase (FRD2)
   Fumarate + Menaquinol 8 => Menaquinone 8 + Succinate  (cytosol)
   Genes: WP_011530026.1 and WP_011530027.1 and WP_011530028.1 and WP_011530029.1

4. Fumarate reductase (FRD3), EC 1.3.99.1
   2-Demethylmenaquinol 8 + Fumarate => 2-Demethylmenaquinone 8 + Succinate  (cytosol)
   Genes: WP_011530026.1 and WP_011530027.1 and WP_011530028.1 and WP_011530029.1

5. Fumarase (FUM), EC 4.2.1.2
   Fumarate + H2O <=> L-Malate  (cytosol)
   Genes: WP_041221442.1

6. Malate dehydrogenase (MDH), EC 1.1.1.37
   L-Malate + NAD+ <=> H+ + NADH + Oxaloacetate  (cytosol)
   Genes: WP_011531280.1 or WP_083807133.1

7. Citrate synthase (CS), EC 2.3.3.3
   Acetyl-CoA + H2O + Oxaloacetate => Citrate + CoA + H+  (cytosol)
   Genes: WP_011531361.1 or WP_041221228.1

8. Aconitase (ACONT), EC 4.2.1.3
   Citrate <=> Isocitrate  (cytosol)
   Genes: WP_049782961.1 or (WP_011530288.1 and WP_011530290.1)

9. Aconitase (half-reaction B, Isocitrate hydro-lyase) (ACONTb), EC 4.2.1.3
   Cis-Aconitate + H2O <=> Isocitrate  (cytosol)
   Genes: WP_049782961.1

10. Isocitrate dehydrogenase (NADP) (ICDHyr), EC 1.1.1.42
   Isocitrate + NADP+ <=> 2-Oxoglutarate + CO2 + NADPH  (cytosol)
   Genes: WP_011530300.1

11. 2-Oxogluterate dehydrogenase (AKGDH), EC 2.3.1.61
   2-Oxoglutarate + CoA + NAD+ => CO2 + NADH + Succinyl-CoA  (cytosol)
   Genes: (WP_011529289.1 and WP_011529500.1 and WP_041220874.1) or (WP_011529289.1 and WP_011531434.1 and WP_041220874.1)

12. Aconitase (half-reaction A, Citrate hydro-lyase) (ACONTa), EC 4.2.1.3
   Citrate <=> Cis-Aconitate + H2O  (cytosol)
   Genes: WP_049782961.1

13. Succinate dehydrogenase (SUCD1), EC 1.3.5.1
   FADH2 + Fumarate => FAD + Succinate  (cytosol)
   Genes: WP_011530026.1 and WP_011530027.1 and WP_011530028.1 and WP_011530029.1

Genes: WP_049782961.1, WP_011530288.1, WP_011530290.1, WP_011529289.1, WP_011529500.1, WP_041220874.1, WP_011531434.1, WP_011531361.1, WP_041221228.1, WP_011530026.1, WP_011530027.1, WP_011530028.1, WP_011530029.1, WP_041221442.1, WP_011530300.1, WP_011531280.1, WP_083807133.1, WP_011530224.1, WP_011530225.1